AGORA2 Bifidobacterium longum ERR2230052: Peptide metabolism
Organism: Bifidobacterium longum ERR2230052
18 reactions and 3 genes.

reaction | equation | compartment | EC | gene rule | PMID
Hydrolysis of L-alanyl-L-aspartate | L-alanyl-L-aspartate + H2O <=> L-alanine + L-aspartate | cytosol | 3.4.11.23 | ERR2230052.contigs.RAST.CDS.1009 or ERR2230052.contigs.RAST.CDS.1245 or ERR2230052.contigs.RAST.CDS.777 or ERR2230052.contigs.RAST.CDS.777 | -
Hydrolysis of L-alanyl-L-glutamine | L-alanyl-L-glutamine + H2O <=> L-alanine + L-glutamine | cytosol | 3.4.11.23 | ERR2230052.contigs.RAST.CDS.1009 or ERR2230052.contigs.RAST.CDS.1245 or ERR2230052.contigs.RAST.CDS.777 or ERR2230052.contigs.RAST.CDS.777 | -
Hydrolysis of L-alanyl-L-glutamate | L-alanyl-L-glutamate + H2O <=> L-alanine + L-glutamate | cytosol | 3.4.11.23 | ERR2230052.contigs.RAST.CDS.1009 or ERR2230052.contigs.RAST.CDS.1245 or ERR2230052.contigs.RAST.CDS.777 or ERR2230052.contigs.RAST.CDS.777 | -
Hydrolysis of L-alanylglycine | L-alanylglycine + H2O <=> L-alanine + Glycine | cytosol | 3.4.11.23 | ERR2230052.contigs.RAST.CDS.1009 or ERR2230052.contigs.RAST.CDS.1245 or ERR2230052.contigs.RAST.CDS.777 or ERR2230052.contigs.RAST.CDS.777 | -
Hydrolysis of L-alanyl-L-histidine | L-alanyl-L-histidine + H2O <=> L-alanine + L-histidine | cytosol | 3.4.11.23 | ERR2230052.contigs.RAST.CDS.1009 or ERR2230052.contigs.RAST.CDS.1245 or ERR2230052.contigs.RAST.CDS.777 or ERR2230052.contigs.RAST.CDS.777 | -
Hydrolysis of L-alanyl-L-leucine | L-alanyl-L-leucine + H2O <=> L-alanine + L-leucine | cytosol | 3.4.11.23 | ERR2230052.contigs.RAST.CDS.1009 or ERR2230052.contigs.RAST.CDS.1245 or ERR2230052.contigs.RAST.CDS.777 or ERR2230052.contigs.RAST.CDS.777 | -
Hydrolysis of L-alanyl-L-threonine | L-alanyl-L-threonine + H2O <=> L-alanine + L-threonine | cytosol | 3.4.11.23 | ERR2230052.contigs.RAST.CDS.1009 or ERR2230052.contigs.RAST.CDS.1245 or ERR2230052.contigs.RAST.CDS.777 or ERR2230052.contigs.RAST.CDS.777 | -
Hydrolysis of L-methionyl-L-alanine | H2O + L-methionyl-L-alanine <=> L-alanine + L-methionine | cytosol | 3.4.11.23 | ERR2230052.contigs.RAST.CDS.1009 or ERR2230052.contigs.RAST.CDS.1245 or ERR2230052.contigs.RAST.CDS.777 or ERR2230052.contigs.RAST.CDS.777 | -
Hydrolysis of Glycyl-L-methionine | Glycyl-L-methionine + H2O <=> Glycine + L-methionine | cytosol | 3.4.11.23 | ERR2230052.contigs.RAST.CDS.1009 or ERR2230052.contigs.RAST.CDS.1245 or ERR2230052.contigs.RAST.CDS.777 or ERR2230052.contigs.RAST.CDS.777 | -
Hydrolysis of Glycyl-L-asparagine | Glycyl-L-asparagine + H2O <=> L-asparagine + Glycine | cytosol | 3.4.11.23 | ERR2230052.contigs.RAST.CDS.1009 or ERR2230052.contigs.RAST.CDS.1245 or ERR2230052.contigs.RAST.CDS.777 or ERR2230052.contigs.RAST.CDS.777 | -
Hydrolysis of Glycyl-L-aspartate | Glycyl-L-aspartate + H2O <=> L-aspartate + Glycine | cytosol | 3.4.11.23 | ERR2230052.contigs.RAST.CDS.1009 or ERR2230052.contigs.RAST.CDS.1245 or ERR2230052.contigs.RAST.CDS.777 or ERR2230052.contigs.RAST.CDS.777 | -
Hydrolysis of Glycyl-L-glutamine | Glycyl-L-glutamine + H2O <=> L-glutamine + Glycine | cytosol | 3.4.11.23 | ERR2230052.contigs.RAST.CDS.1009 or ERR2230052.contigs.RAST.CDS.1245 or ERR2230052.contigs.RAST.CDS.777 or ERR2230052.contigs.RAST.CDS.777 | -
Hydrolysis of Glycyl-L-glutamate | Glycyl-L-glutamate + H2O <=> L-glutamate + Glycine | cytosol | 3.4.11.23 | ERR2230052.contigs.RAST.CDS.1009 or ERR2230052.contigs.RAST.CDS.1245 or ERR2230052.contigs.RAST.CDS.777 or ERR2230052.contigs.RAST.CDS.777 | -
Hydrolysis of Glycylleucine | Glycylleucine + H2O <=> Glycine + L-leucine | cytosol | 3.4.11.2 | ERR2230052.contigs.RAST.CDS.1009 or ERR2230052.contigs.RAST.CDS.1245 or ERR2230052.contigs.RAST.CDS.777 or ERR2230052.contigs.RAST.CDS.777 | -
Hydrolysis of Glycylphenylalanine | Glycylphenylalanine + H2O <=> Glycine + L-phenylalanine | cytosol | 3.4.11.2 | ERR2230052.contigs.RAST.CDS.1009 or ERR2230052.contigs.RAST.CDS.1245 or ERR2230052.contigs.RAST.CDS.777 or ERR2230052.contigs.RAST.CDS.777 | -
Hydrolysis of Prolylglycine | Glycylproline + H2O <=> Glycine + L-proline | cytosol | 3.4.13.18 | ERR2230052.contigs.RAST.CDS.1009 or ERR2230052.contigs.RAST.CDS.1245 or ERR2230052.contigs.RAST.CDS.777 or ERR2230052.contigs.RAST.CDS.777 | -
Hydrolysis of Glycyl-L-tyrosine | Glycyl-L-tyrosine + H2O <=> Glycine + L-tyrosine | cytosol | 3.4.11.23 | ERR2230052.contigs.RAST.CDS.1009 or ERR2230052.contigs.RAST.CDS.1245 or ERR2230052.contigs.RAST.CDS.777 or ERR2230052.contigs.RAST.CDS.777 | -
Gly-Cys aminopeptidase | Gly-Cys + H2O => L-cysteine + Glycine | cytosol | - | ERR2230052.contigs.RAST.CDS.1009 or ERR2230052.contigs.RAST.CDS.1245 or ERR2230052.contigs.RAST.CDS.777 or ERR2230052.contigs.RAST.CDS.777 | -

Genes: ERR2230052.contigs.RAST.CDS.1009, ERR2230052.contigs.RAST.CDS.1245, ERR2230052.contigs.RAST.CDS.777